# Ubiquinone and other terpenoid-quinone biosynthesis - Lactobacillus ultunensis
KEGG pathway luu00130
Organism: Lactobacillus ultunensis (Prokaryotes > Bacteria > Bacilli > Lactobacillus)
Projected from a reference pathway through KEGG orthologs, so not all of it need apply to this organism.
Class: Metabolism > Metabolism of cofactors and vitamins

[Reactions]
* 1,4-Dihydroxy-2-naphthoate + all-trans-Polyprenyl diphosphate => Demethylmenaquinol. all-trans-Polyprenyl diphosphate + 1,4-Dihydroxy-2-naphthoate <=> Demethylmenaquinol + Diphosphate + CO2 (R10757, EC 2.5.1.74). Catalysed by 1,4-dihydroxy-2-naphthoate polyprenyltransferase: H4B44_02065, H4B44_02960.
* Phylloquinone => Phylloquinol. Phylloquinone + NADH + H+ <=> Phylloquinol + NAD+ (R03816, EC 1.6.5.2). Catalysed by NAD(P)H dehydrogenase (quinone): H4B44_05935.
* Menaquinone => Menaquinol. Menaquinone + H+ + NADH <=> Menaquinol + NAD+ (R02964, EC 1.6.5.2). Catalysed by NAD(P)H dehydrogenase (quinone): H4B44_05935.
